# One carbon pool by folate - Polynucleobacter duraquae
KEGG pathway pdq00670
Organism: Polynucleobacter duraquae (Prokaryotes > Bacteria > Betaproteobacteria > Polynucleobacter)
Genes are placed on KEGG's reference pathway by orthology. The organism may not use every step.
Class: Metabolism > Metabolism of cofactors and vitamins

C1-unit interconversion, prokaryotes (module M00140, partly present):
1. Tetrahydrofolate <=> 5,10-Methylenetetrahydrofolate. 5,10-Methylenetetrahydrofolate + Glycine + H2O <=> Tetrahydrofolate + L-Serine (R00945, EC 2.1.2.1). Catalysed by glycine hydroxymethyltransferase: CL55_00002890.
2. 5,10-Methylenetetrahydrofolate <=> 5,10-Methenyltetrahydrofolate. 5,10-Methylenetetrahydrofolate + NADP+ <=> 5,10-Methenyltetrahydrofolate + NADPH (R01220, EC 1.5.1.5). Catalysed by methylenetetrahydrofolate dehydrogenase (NADP+) / methenyltetrahydrofolate cyclohydrolase: CL55_00011510.
3. 5,10-Methenyltetrahydrofolate <=> 10-Formyltetrahydrofolate. 5,10-Methenyltetrahydrofolate + H2O <=> 10-Formyltetrahydrofolate + H+ (R01655, EC 3.5.4.9). Catalysed by methylenetetrahydrofolate dehydrogenase (NADP+) / methenyltetrahydrofolate cyclohydrolase: CL55_00011510.
4. 10-Formyltetrahydrofolate <=> Tetrahydrofolate. Reaction R00943. No gene is listed for this step.

Methionine degradation (module M00035, partly present):
1. L-Methionine => S-Adenosyl-L-methionine. Orthophosphate + Diphosphate + S-Adenosyl-L-methionine <=> ATP + L-Methionine + H2O (R00177, EC 2.5.1.6). Catalysed by S-adenosylmethionine synthetase: CL55_00019880.
2. S-Adenosyl-L-methionine => S-Adenosyl-L-homocysteine. Reaction R04858. No gene is listed for this step.
3. S-Adenosyl-L-homocysteine => L-Homocysteine. S-Adenosyl-L-homocysteine + H2O <=> Adenosine + L-Homocysteine (R00192, EC 3.13.2.1). Catalysed by adenosylhomocysteinase: CL55_00019870.
4. L-Serine + L-Homocysteine => L-Cystathionine. Reaction R01290. No gene is listed for this step.

Further reactions:
  5-Methyltetrahydrofolate <=> Tetrahydrofolate. 5-Methyltetrahydrofolate + L-Homocysteine <=> Tetrahydrofolate + L-Methionine (R00946, EC 2.1.1.13). Catalysed by 5-methyltetrahydrofolate--homocysteine methyltransferase: CL55_00019640, CL55_00019650.
  5,10-Methylenetetrahydrofolate <=> Dihydrofolate. dUMP + 5,10-Methylenetetrahydrofolate <=> Dihydrofolate + dTMP (R02101, EC 2.1.1.45). Catalysed by thymidylate synthase: CL55_00015460.
  Dihydrofolate <=> Tetrahydrofolate. Tetrahydrofolate + NAD+ <=> Dihydrofolate + NADH + H+ (R00936, EC 1.5.1.3). Catalysed by dihydrofolate reductase: CL55_00015470.
  Dihydrofolate <=> Tetrahydrofolate. Tetrahydrofolate + NADP+ <=> Dihydrofolate + NADPH + H+ (R00939, EC 1.5.1.3). Catalysed by dihydrofolate reductase: CL55_00015470.
  5,10-Methylenetetrahydrofolate => 5-Methyltetrahydrofolate. 5-Methyltetrahydrofolate + NAD+ <=> 5,10-Methylenetetrahydrofolate + NADH + H+ (R07168, EC 1.5.1.54). Catalysed by methylenetetrahydrofolate reductase (NADH): CL55_00019860.
  Folinic acid => 5,10-Methenyltetrahydrofolate. ATP + Folinic acid + H+ <=> ADP + Orthophosphate + 5,10-Methenyltetrahydrofolate (R02301, EC 6.3.3.2). Catalysed by 5-formyltetrahydrofolate cyclo-ligase: CL55_00019850.
  5,10-Methenyltetrahydrofolate => Tetrahydrofolate. 5'-Phosphoribosylglycinamide + 5,10-Methenyltetrahydrofolate + H2O <=> 5'-Phosphoribosyl-N-formylglycinamide + Tetrahydrofolate (R04326, EC 2.1.2.2). Catalysed by phosphoribosylglycinamide formyltransferase 1: CL55_00017280.
  10-Formyltetrahydrofolate => Tetrahydrofolate. 10-Formyltetrahydrofolate + H2O <=> Formate + Tetrahydrofolate (R00944, EC 3.5.1.10). Catalysed by formyltetrahydrofolate deformylase: CL55_00006910.
  10-Formyltetrahydrofolate <=> Tetrahydrofolate. 10-Formyltetrahydrofolate + 5'-Phosphoribosylglycinamide <=> Tetrahydrofolate + 5'-Phosphoribosyl-N-formylglycinamide (R04325, EC 2.1.2.2). Catalysed by phosphoribosylglycinamide formyltransferase 1: CL55_00017280.
  10-Formyltetrahydrofolate <=> Tetrahydrofolate. 10-Formyltetrahydrofolate + 1-(5'-Phosphoribosyl)-5-amino-4-imidazolecarboxamide <=> Tetrahydrofolate + 1-(5'-Phosphoribosyl)-5-formamido-4-imidazolecarboxamide (R04560, EC 2.1.2.3). Catalysed by phosphoribosylaminoimidazolecarboxamide formyltransferase / IMP cyclohydrolase: CL55_00018620.
  Folate => Tetrahydrofolate. Tetrahydrofolate + 2 NAD+ <=> Folate + 2 NADH + 2 H+ (R00937, EC 1.5.1.3). Catalysed by dihydrofolate reductase: CL55_00015470.
  Folate => Tetrahydrofolate. Tetrahydrofolate + 2 NADP+ <=> Folate + 2 NADPH + 2 H+ (R00940, EC 1.5.1.3). Catalysed by dihydrofolate reductase: CL55_00015470.
  Folate <=> Dihydrofolate. Dihydrofolate + NAD+ <=> Folate + NADH + H+ (R02235, EC 1.5.1.3). Catalysed by dihydrofolate reductase: CL55_00015470.
  Folate <=> Dihydrofolate. Dihydrofolate + NADP+ <=> Folate + NADPH + H+ (R02236, EC 1.5.1.3). Catalysed by dihydrofolate reductase: CL55_00015470.

Other genes on the map:
  CL55_00009590: dihydrolipoamide dehydrogenase [K00382; EC 1.8.1.4]
  CL55_00011460: dihydrolipoamide dehydrogenase [K00382; EC 1.8.1.4]
  CL55_00000260: glycine cleavage system H protein [K02437]

Modules complete in this genome:
  Tetrahydrofolate biosynthesis, GTP => THF (M00126)
